Organism: Neolewinella agarilytica. Proteins placed by automatic annotation (unreviewed entries).

Member: dTDP-4-dehydrorhamnose 3,5-epimerase (EC 5.1.3.13). Genes: SAMN05444359_13139 (A0A1H9MTQ5)
  dTDP-4-dehydro-6-deoxy-alpha-D-glucose = dTDP-4-dehydro-beta-L-rhamnose [RHEA:16969]
Member: dTDP-4-dehydrorhamnose reductase (EC 1.1.1.133). Genes: SAMN05444359_11871 (A0A1H9JU87)
  dTDP-beta-L-rhamnose + NADP(+) = dTDP-4-dehydro-beta-L-rhamnose + NADPH + H(+) [RHEA:21796]

Pathway: dTDP-L-rhamnose biosynthesis (carbohydrate biosynthesis) in Neolewinella agarilytica.
